Pathway: Nicotinate and nicotinamide metabolism - Agrobacterium arsenijevicii
KEGG pathway aars00760
Organism: Agrobacterium arsenijevicii (Prokaryotes > Bacteria > Alphaproteobacteria > Agrobacterium)
Derived from the reference map by orthology, which does not show that the pathway is active here.
Only part of this genome's gene assignments is listed here.
Class: Metabolism > Metabolism of cofactors and vitamins

Reactions
* Iminoaspartate => Quinolinate. Quinolinate + 2 H2O + Orthophosphate <=> Iminoaspartate + Glycerone phosphate (R04292, EC 2.5.1.72). Catalysed by quinolinate synthase: nadA (AB1J11_022835).
* Nicotinate D-ribonucleotide <=> Nicotinate. Nicotinate D-ribonucleotide + Diphosphate + ADP + Orthophosphate <=> Nicotinate + 5-Phospho-alpha-D-ribose 1-diphosphate + ATP + H2O + H+ (R01724, EC 6.3.4.21). Catalysed by nicotinate phosphoribosyltransferase: pncB (AB1J11_013620).
* Nicotinate D-ribonucleotide => Nicotinate D-ribonucleoside. Nicotinate D-ribonucleotide + H2O <=> Nicotinate D-ribonucleoside + Orthophosphate (R03346, EC 3.1.3.5). Catalysed by 5'/3'-nucleotidase: surE (AB1J11_006990).
* Deamino-NAD+ => Nicotinate D-ribonucleotide. Deamino-NAD+ + H2O <=> AMP + Nicotinate D-ribonucleotide (R03004, EC 3.6.1.22, 3.6.1.9). Catalysed by NAD+ diphosphatase: nudC (AB1J11_013060); nucleoside triphosphate diphosphatase: mazG (AB1J11_005195).
* Nicotinamide => Nicotinate. Nicotinamide + H2O <=> Nicotinate + Ammonia (R01268, EC 3.5.1.19). Catalysed by nicotinamidase/pyrazinamidase: pncA (AB1J11_008645).
* NAD+ => Nicotinamide D-ribonucleotide. NAD+ + H2O <=> AMP + Nicotinamide D-ribonucleotide (R00103, EC 3.6.1.22, 3.6.1.9). Catalysed by NAD+ diphosphatase: nudC; nucleoside triphosphate diphosphatase: mazG.
* Nicotinamide D-ribonucleotide => Nicotinamide-beta-riboside. Nicotinamide D-ribonucleotide + H2O <=> Nicotinamide-beta-riboside + Orthophosphate (R02323, EC 3.1.3.5). Catalysed by 5'/3'-nucleotidase: surE.
